L-tryptophan biosynthesis in Leptospira kemamanensis

Class: Amino-acid biosynthesis. Proteins placed by automatic annotation (unreviewed entries).

Sub-pathway: L-tryptophan from chorismate
Step 2 of 5: anthranilate phosphoribosyltransferase (EC 2.4.2.18). Genes: trpD (EHQ59_15005, A0A4R9JNQ7)
  N-(5-phospho-beta-D-ribosyl)anthranilate + diphosphate = 5-phospho-alpha-D-ribose 1-diphosphate + anthranilate [RHEA:11768]
Step 3 of 5: phosphoribosylanthranilate isomerase (EC 5.3.1.24). Genes: trpF (EHQ59_02320, A0A4R9JUZ4)
  N-(5-phospho-beta-D-ribosyl)anthranilate = 1-(2-carboxyphenylamino)-1-deoxy-D-ribulose 5-phosphate [RHEA:21540]
Step 4 of 5: indole-3-glycerol-phosphate synthase (EC 4.1.1.48). Genes: trpC (EHQ59_08200, A0A4V3JQ89)
  1-(2-carboxyphenylamino)-1-deoxy-D-ribulose 5-phosphate + H(+) = (1S,2R)-1-C-(indol-3-yl)glycerol 3-phosphate + CO2 + H2O [RHEA:23476]
Step 5 of 5: tryptophan synthase (EC 4.2.1.20). Genes: trpA (EHQ59_06560, A0A4R9JU31), trpB (EHQ59_06555, A0A4R9JUC9)
  (1S,2R)-1-C-(indol-3-yl)glycerol 3-phosphate + L-serine = D-glyceraldehyde 3-phosphate + L-tryptophan + H2O [RHEA:10532]
